# RNA biosynthesis > DNA-dependent RNA polymerase (Pol) complexes > Pol I-V shared regulatory components > subunit 8

Organism: Lonicera japonica
Source: MapMan bin assignment (PLAZA 5.0)

Genes assigned to this bin (3):
- Lj2C295G3
- Lj6A129G20
- Lj9A612T52

Identifier: 15.1.6.6
Parent bin: RNA biosynthesis > DNA-dependent RNA polymerase (Pol) complexes > Pol I-V shared regulatory components
